Pathway: Butanoate metabolism - Arachis ipaensis
KEGG pathway aip00650
Organism: Arachis ipaensis (Eukaryotes > Plants > Eudicots > Pea family)
The steps and any description are KEGG's general ones. This genome's genes are matched to them by orthology.
Class: Metabolism > Carbohydrate metabolism

[GABA (gamma-Aminobutyrate) shunt (module M00027, complete in this genome)]
1. L-Glutamate => 4-Aminobutanoate. L-Glutamate <=> 4-Aminobutanoate + CO2 (R00261, EC 4.1.1.15). Catalysed by glutamate decarboxylase: 107644071, 107638234, 107631418, 107609559.
2. 4-Aminobutanoate <=> Succinate semialdehyde. 4-Aminobutanoate + Pyruvate <=> Succinate semialdehyde + L-Alanine (R10178, EC 2.6.1.96). Catalysed by 4-aminobutyrate---pyruvate transaminase: POP2 (107629579).
3. Succinate semialdehyde => Succinate. Succinate semialdehyde + NAD+ + H2O <=> Succinate + NADH + H+ (R00713, EC 1.2.1.24). Catalysed by succinate-semialdehyde dehydrogenase, mitochondrial: ALDH5F1 (107612919).

[Ketone body biosynthesis, acetyl-CoA => acetoacetate/3-hydroxybutyrate/acetone (module M00088, partly present)]
1. Acetyl-CoA <=> Acetoacetyl-CoA. 2 Acetyl-CoA <=> CoA + Acetoacetyl-CoA (R00238, EC 2.3.1.9). Catalysed by acetyl-CoA C-acetyltransferase: 107609026, 107636927.
2. Acetoacetyl-CoA + Acetyl-CoA => (S)-3-Hydroxy-3-methylglutaryl-CoA. (S)-3-Hydroxy-3-methylglutaryl-CoA + CoA <=> Acetyl-CoA + H2O + Acetoacetyl-CoA (R01978, EC 2.3.3.10). Catalysed by hydroxymethylglutaryl-CoA synthase: HMGS (107642974), 107644758, 107630838.
3. (S)-3-Hydroxy-3-methylglutaryl-CoA => Acetoacetate + Acetyl-CoA. (S)-3-Hydroxy-3-methylglutaryl-CoA <=> Acetyl-CoA + Acetoacetate (R01360, EC 4.1.3.4). Catalysed by hydroxymethylglutaryl-CoA lyase: 107635310, 107629064, 107623330.
4. Acetoacetate <=> (R)-3-Hydroxybutanoate. Reaction R01361. No gene is listed for this step.
5. From the product of step 3: Acetoacetate => Acetone. Reaction R01366. No gene is listed for this step.

[Further reactions]
  Pyruvate => (S)-2-Acetolactate. (S)-2-Acetolactate + CO2 <=> 2 Pyruvate (R00226, EC 2.2.1.6). Catalysed by acetolactate synthase I/II/III large subunit: 107613382, 107623323; acetolactate synthase I/III small subunit: 107631735.
  Butanoic acid => Butanoyl-CoA. ATP + Butanoic acid + CoA <=> AMP + Diphosphate + Butanoyl-CoA (R01176, EC 6.2.1.2). Catalysed by acetate/butyrate---CoA ligase: AAE7 (107639048).
  Crotonoyl-CoA <=> (S)-3-Hydroxybutanoyl-CoA. (S)-3-Hydroxybutanoyl-CoA <=> Crotonoyl-CoA + H2O (R03026, EC 4.2.1.17). Catalysed by enoyl-CoA hydratase: ECHIA (107639255).
  (S)-3-Hydroxybutanoyl-CoA <=> Acetoacetyl-CoA. (S)-3-Hydroxybutanoyl-CoA + NADP+ <=> Acetoacetyl-CoA + NADPH + H+ (R01976, EC 1.1.1.157). Catalysed by 3-hydroxybutyryl-CoA dehydrogenase: 107630230.
  2-Oxoglutarate => 2-Hydroxyglutarate. 2-Hydroxyglutarate + FAD <=> 2-Oxoglutarate + FADH2 (R03534, EC 1.1.99.2). Catalysed by 2-hydroxyglutarate dehydrogenase: 107624200, 107610063.
  4-Hydroxybutanoic acid <=> Succinate semialdehyde. 4-Hydroxybutanoic acid + NADP+ <=> Succinate semialdehyde + H+ + NADPH (R09281, EC 1.1.1.-). Catalysed by glyoxylate/succinic semialdehyde reductase: GLYR2 (107612894), GLYR1 (107622804).

[Modules complete in this genome]
  GABA (gamma-Aminobutyrate) shunt (M00027)
